L-arginine degradation via ADI pathway in Shinella kummerowiae

Class: Amino-acid degradation. Proteins placed by automatic annotation (unreviewed entries).

Sub-pathway: carbamoyl phosphate from L-arginine
Step 1 of 2: arginine deiminase (EC 3.5.3.6). Genes: arcA (GR138_29430, A0A6N8SQN3)
  L-arginine + H2O = L-citrulline + NH4(+) [RHEA:19597]
